Glycolysis in Thiobacillus denitrificans ATCC 25259

Class: Carbohydrate degradation. Proteins placed by automatic annotation (unreviewed entries).

Sub-pathway: D-glyceraldehyde 3-phosphate and glycerone phosphate from D-glucose
Step 3 of 4: diphosphate--fructose-6-phosphate 1-phosphotransferase (EC 2.7.1.90). Genes: pfp (Tbd_1502, Q3SIS0)
  beta-D-fructose 6-phosphate + diphosphate = beta-D-fructose 1,6-bisphosphate + phosphate + H(+) [RHEA:13613]
Step 4 of 4: fructose-bisphosphate aldolase (EC 4.1.2.13). Genes: Tbd_1513 (Q3SIQ9), cbbA (Tbd_0163, Q3SMD0)
  beta-D-fructose 1,6-bisphosphate = D-glyceraldehyde 3-phosphate + dihydroxyacetone phosphate [RHEA:14729]

Sub-pathway: pyruvate from D-glyceraldehyde 3-phosphate
Step 5 of 5: pyruvate kinase (EC 2.7.1.40). Genes: pykA (Tbd_0162, Q3SMD1)
  pyruvate + ATP = phosphoenolpyruvate + ADP + H(+) [RHEA:18157]
